A KEGG organism pathway
Organism: Perognathus longimembris pacificus (Pacific pocket mouse) (Eukaryotes > Animals > Mammals > Rodents)
Projected from a reference pathway through KEGG orthologs, so not all of it need apply to this organism.

## Interactions and regulation (reference wiring, genes placed by orthology)
* Key: -> activation, -| inhibition, => induced expression, =| repressed expression, --- binding, -+- dissociation, ..> indirect effect, -/- lost interaction, ... state change.
* Atm phosphorylates Brca1
* Brca1 --- Brip1; Bard1; Rbbp8; Palb2; Abraxas1
* Brca1 is linked to Brca2 and Sem1/125360978 [SHFM1] (relation type not given)
* Rbbp8 --- Mre11
* Brip1 --- Topbp1
* Brca2 --- Sem1/125360978 [SHFM1]
* Palb2 --- Brca2
* Rad50 --- Mre11; Rbbp8
* Rad50 is linked to Nbn (relation type not given)
* Babam1 --- Babam2; Brcc3/125348329 [BRCC3]; Abraxas1
* Babam1 is linked to Uimc1 (relation type not given)
* Sycp3 -| Brca2

## Genes
* Pnpt1 (125356430): polyribonucleotide nucleotidyltransferase [K00962; EC 2.7.7.8]
* Cdk1 (125346357): cyclin-dependent kinase 1 [K02087; EC 2.7.11.22, 2.7.11.23]
* Cdk2 (125363256): cyclin-dependent kinase 2 isoform X1 [K02206; EC 2.7.11.22]
* Mcm5 (125358800): DNA replication licensing factor MCM5 [K02209; EC 5.6.2.3]
* Mcm7 (125367060): DNA replication licensing factor MCM7 [K02210; EC 5.6.2.3]
* Mcm4 (125367152): DNA replication licensing factor MCM4 [K02212; EC 5.6.2.3]
* Chek1 (125349506): serine/threonine-protein kinase Chk1 isoform X1 [K02216; EC 2.7.11.1]
* Pold1 (125338510): DNA polymerase delta subunit 1 [K02327; EC 2.7.7.7]
* Pold2 (125346608): DNA polymerase delta subunit 2 [K02328]
* 125345171: DNA replication licensing factor MCM2 [K02540; EC 5.6.2.3]
* Mcm2 (125357964): DNA replication licensing factor MCM2 [K02540; EC 5.6.2.3]
* Mcm3 (125352489): DNA replication licensing factor MCM3 [K02541; EC 5.6.2.3]
* Mcm6 (125350734): DNA replication licensing factor MCM6 [K02542; EC 5.6.2.3]
* Rad1 (125367527): cell cycle checkpoint protein [K02830; EC 3.1.11.2]
* Ssbp1 (125347235): single-stranded DNA-binding protein, mitochondrial [K03111]
* 125363412: single-stranded DNA-binding protein, mitochondrial-like [K03111]
* Top3b (125349323): DNA topoisomerase III [K03165; EC 5.6.2.1]
* Top3a (125366184): DNA topoisomerase III [K03165; EC 5.6.2.1]
* Pold3 (125361625): DNA polymerase delta subunit 3 [K03504]
* Pold4 (125361347): DNA polymerase delta subunit 4 [K03505]
* Tp53 (125365886): cellular tumor antigen p53 [K04451]
* Rad51 (125340734): DNA repair protein RAD51 homolog 1 isoform X1 [K04482]
* Atm (125349550): serine-protein kinase ATM isoform X1 [K04728; EC 2.7.11.1]
* Atr (125342646): serine/threonine-protein kinase ATR isoform X1 [K06640; EC 2.7.11.1]
* Chek2 (125348986): serine/threonine-protein kinase Chk2 [K06641; EC 2.7.11.1]
* Rad17 (125367825): cell cycle checkpoint protein [K06662]
* Rpa1 (125365417): replication protein A 70 kDa DNA-binding subunit [K07466]
* Mlh1 (125353166): DNA mismatch repair protein MLH1 [K08734]
* Msh6 (125356465): DNA mismatch repair protein MSH6 [K08737]
* Brca2 (125348364): breast cancer type 2 susceptibility protein isoform X1 [K08775]
* Mus81 (125362129): crossover junction endonuclease MUS81 [K08991; EC 3.1.22.-]
* Slx4 (125341196): structure-specific endonuclease subunit SLX4 isoform X1 [K10484]
* Ube2n (125360287): ubiquitin-conjugating enzyme E2 N [K10580; EC 2.3.2.23]
* Herc2 (125338822): E3 ubiquitin-protein ligase HERC2 isoform X1 [K10595; EC 2.3.2.26]
* Brca1 (125366407): breast cancer type 1 susceptibility protein [K10605; EC 2.3.2.27]
* Rad18 (125358773): E3 ubiquitin-protein ligase RAD18 [K10627; EC 2.3.2.27]
* Rnf8 (125352635): E3 ubiquitin-protein ligase RNF8 isoform X1 [K10667; EC 2.3.2.27]
* Bard1 (125349911): BRCA1-associated RING domain protein 1 [K10683]
* Topbp1 (125342675): topoisomerase (DNA) II binding protein 1 [K10728]
* Recql4 (125360930): ATP-dependent DNA helicase Q4 [K10730; EC 5.6.2.4]
* Rpa2 (125354801): replication factor A2 [K10739]
* Rpa3 (125345846): replication factor A3 [K10740]
* Dna2 (125346386): DNA replication ATP-dependent helicase/nuclease Dna2 [K10742; EC 5.6.2.3, 3.1.-.-]
* 125345311: exonuclease 1 [K10746; EC 3.1.-.-]
* Exo1 (125359253): exonuclease 1 [K10746; EC 3.1.-.-]
* Lig1 (125368356): DNA ligase 1 [K10747; EC 6.5.1.1, 6.5.1.6, 6.5.1.7]
* Mre11 (125350784): double-strand break repair protein MRE11 [K10865]
* Rad50 (125341922): DNA repair protein RAD50 [K10866; EC 3.6.-.-]
* Nbn (125360454): nibrin [K10867]
* Rad51b (125363415): RAD51-like protein 1 [K10869]
* Rad51c (125366111): RAD51-like protein 2 [K10870]
* Rad51d (125365854): RAD51-like protein 3 [K10871]
* Rad52 (125342924): DNA repair and recombination protein RAD52 [K10873]
* Rad54l (125355093): DNA repair and recombination protein RAD54 and RAD54-like protein [K10875; EC 5.6.2.-]
* Rad54b (125361048): DNA repair and recombination protein RAD54B [K10877; EC 5.6.2.-]
* Xrcc2 (125347341): DNA-repair protein XRCC2 [K10879]
* Xrcc3 (125363441): DNA-repair protein XRCC3 [K10880]
* Sem1 (125347028): 26 proteasome complex subunit DSS1 [K10881]
* 125360978: 26 proteasome complex subunit DSS1 [K10881]
* 125362879: fanconi anemia group M protein [K10896]
* Palb2 (125340471): partner and localizer of BRCA2 [K10897]
* Wrn (125339693): werner syndrome ATP-dependent helicase [K10900; EC 5.6.2.4]
* Blm (125338625): bloom syndrome protein [K10901; EC 5.6.2.4]
* Recql5 (125365690): ATP-dependent DNA helicase Q5 [K10902; EC 5.6.2.4]
* Hus1 (125346644): HUS1 checkpoint protein [K10903]
* Atrip (125342540): ATR interacting protein [K10905]
* Rmi1 (125340041): RecQ-mediated genome instability protein 1 [K10990]
* Rad9a (125361324): cell cycle checkpoint control protein RAD9A [K10994; EC 3.1.11.2]
* 125339690: histone H2A.V-like [K11251]
* 125341571: histone H2A.Z [K11251]
* 125341821: core histone macro-H2A.1 isoform X1 [K11251]
* 125343179: histone H2A-Bbd type 1 [K11251]
* 125343186: histone H2A-Bbd type 1-like [K11251]
* 125346411: core histone macro-H2A.2 [K11251]
* 125346624: histone H2A.V isoform X1 [K11251]
* 125349644: histone H2AX [K11251]
* 125351575: histone H2A.Z-like [K11251]
* 125352896: histone H2A type 1 [K11251]
* 125352897: histone H2A type 1-C [K11251]
* 125352898: histone H2A type 1-B [K11251]
* 125352899: histone H2A type 1 [K11251]
* 125352901: histone H2A type 1-B [K11251]
* 125352902: histone H2A type 1-D-like [K11251]
* 125352903: histone H2A type 1-J [K11251]
* 125352904: histone H2A type 1-H [K11251]
* 125352932: histone H2A type 1 [K11251]
* 125352933: histone H2A type 1-D [K11251]
* 125352934: histone H2A type 1-D [K11251]
* 125352955: histone H2A-beta, sperm [K11251]
* 125359129: histone H2A.Z-like [K11251]
* 125359654: LOW QUALITY PROTEIN: histone H2A type 3 [K11251]
* 125359789: histone H2A.V-like [K11251]
* 125360072: histone H2A type 2-A [K11251]
* 125360074: histone H2A type 2-A [K11251]
* 125360075: histone H2A type 2-B [K11251]
* 125360076: histone H2A type 2-C [K11251]
* 125360505: histone H2A.Z-like [K11251]
* Pds5b (125348360): sister chromatid cohesion protein PDS5 homolog B isoform X1 [K11267]
* Pds5a (125365033): sister chromatid cohesion protein PDS5 homolog A isoform X1 [K11267]
* H1-5 (125352882): histone H1.5 [K11275]
* 125352883: histone H1.3 [K11275]
* H1-4 (125352884): histone H1.4 [K11275]
* H1-1 (125352885): histone H1.1 [K11275]
* 125352886: histone H1.2 [K11275]
* H1-6 (125352887): histone H1t [K11275]
* 125358518: histone H1.0 [K11275]
* 125358879: histone H1.10 [K11275]
* Brcc3 (125343763): lys-63-specific deubiquitinase BRCC36 isoform X1 [K11864; EC 3.4.19.-]
* 125348329: lys-63-specific deubiquitinase BRCC36-like [K11864; EC 3.4.19.-]
* Babam2 (125356608): BRISC and BRCA1-A complex member 2 [K12173]
* Slx1a (125340729): structure-specific endonuclease subunit SLX1 [K15078; EC 3.6.1.-]
* Pif1 (125340962): ATP-dependent DNA helicase PIF1 [K15255; EC 5.6.2.3]
* Gen1 (125356719): holliday junction resolvase GEN1/YEN1 [K15338; EC 3.1.-.-]
* Brip1 (125366026): fanconi anemia group J protein [K15362; EC 5.6.2.3]
* Rmi2 (125340561): RecQ-mediated genome instability protein 2 [K15365]
* Pias4 (125348599): E3 SUMO-protein ligase PIAS4 [K16065; EC 2.3.2.27]
* Sycp3 (125359529): synaptonemal complex protein 3 [K19528]
* Rbbp8 (125363843): DNA endonuclease RBBP8 [K20773; EC 3.1.-.-]
* Abraxas1 (125364368): BRCA1-A complex subunit Abraxas [K20774]
* Uimc1 (125341834): BRCA1-A complex subunit RAP80 [K20775]
* Babam1 (125349326): BRISC and BRCA1-A complex member 1 [K20776]
* Rnf168 (125351820): E3 ubiquitin-protein ligase RNF168 isoform X1 [K20779; EC 2.3.2.31]
* Mdc1 (125352750): mediator of DNA damage checkpoint protein 1 [K20780]
* Tp53bp1 (125341114): tumor suppressor p53-binding protein 1 [K20915]
* Nsmce2 (125360437): E3 SUMO-protein ligase NSE2 isoform X1 [K22756; EC 2.3.2.-]
* Fignl1 (125346751): fidgetin-like protein 1 [K22766; EC 5.6.2.-]
* Smc5 (125340876): structural maintenance of chromosomes protein 5 [K22803]
* Smc6 (125356720): structural maintenance of chromosomes protein 6 [K22804]
* Spidr (125366880): DNA repair-scaffolding protein [K22806]
* Nsmce1 (125340846): non-structural maintenance of chromosomes element 1 homolog [K22817; EC 2.3.2.27]
* Nsmce3 (125338611): non-structural maintenance of chromosomes element 3 [K22823]
* Nsmce4a (125345981): non-structural maintenance of chromosomes element 4 [K22825]
* 125356000: non-structural maintenance of chromosomes element 4 [K22825]
* Zswim7 (125366198): zinc finger SWIM domain-containing protein 7 [K25770]

The pathway described above: Homologous recombination - Perognathus longimembris pacificus (Pacific pocket mouse)
KEGG pathway plop03440
Class: Genetic Information Processing > Replication and repair
